Organism: Miscanthus sinensis
Source: MapMan bin assignment (PLAZA 5.0)

Genes assigned to this bin (4):
Misin07G022400, Misin07G022900, Misin07G023200, Misin08G022700

MapMan bin: Clade-specific metabolism > Brassicaceae > glucosinolate biosynthesis > methylthioalkylmalate isomerase heterodimer > large subunit
Identifier: 30.1.1.3.1
Parent bin: Clade-specific metabolism > Brassicaceae > glucosinolate biosynthesis > methylthioalkylmalate isomerase heterodimer
